A KEGG organism pathway
Organism: Shewanella violacea (Prokaryotes > Bacteria > other Gammaproteobacteria > Shewanella)
Projected from a reference pathway through KEGG orthologs, so not all of it need apply to this organism.

## Reaction sequence 1 (genes listed for only part of it)
(1) D-Glyceraldehyde 3-phosphate + Pyruvate <=> 1-Deoxy-D-xylulose 5-phosphate. Pyruvate + D-Glyceraldehyde 3-phosphate <=> 1-Deoxy-D-xylulose 5-phosphate + CO2 (R05636, EC 2.2.1.7). Catalysed by 1-deoxy-D-xylulose-5-phosphate synthase: dxs (SVI_1119).
(2) 1-Deoxy-D-xylulose 5-phosphate => 2-C-Methyl-D-erythritol 4-phosphate. 2-C-Methyl-D-erythritol 4-phosphate + NADP+ <=> 1-Deoxy-D-xylulose 5-phosphate + NADPH + H+ (R05688, EC 1.1.1.267). Catalysed by 1-deoxy-D-xylulose-5-phosphate reductoisomerase: dxr (SVI_1238).
(3) 2-C-Methyl-D-erythritol 4-phosphate => 4-(Cytidine 5'-diphospho)-2-C-methyl-D-erythritol. 2-C-Methyl-D-erythritol 4-phosphate + CTP <=> 4-(Cytidine 5'-diphospho)-2-C-methyl-D-erythritol + Diphosphate (R05633, EC 2.7.7.60). Catalysed by 2-C-methyl-D-erythritol 4-phosphate cytidylyltransferase: ispD (SVI_3173).
(4) 4-(Cytidine 5'-diphospho)-2-C-methyl-D-erythritol => 2-Phospho-4-(cytidine 5'-diphospho)-2-C-methyl-D-erythritol. 4-(Cytidine 5'-diphospho)-2-C-methyl-D-erythritol + ATP <=> 2-Phospho-4-(cytidine 5'-diphospho)-2-C-methyl-D-erythritol + ADP (R05634, EC 2.7.1.148). Catalysed by 4-diphosphocytidyl-2-C-methyl-D-erythritol kinase: ispE (SVI_3385).
(5) 2-Phospho-4-(cytidine 5'-diphospho)-2-C-methyl-D-erythritol => 2-C-Methyl-D-erythritol 2,4-cyclodiphosphate. 2-Phospho-4-(cytidine 5'-diphospho)-2-C-methyl-D-erythritol <=> 2-C-Methyl-D-erythritol 2,4-cyclodiphosphate + CMP (R05637, EC 4.6.1.12). Catalysed by 2-C-methyl-D-erythritol 2,4-cyclodiphosphate synthase: ispF (SVI_3172).
(6) 2-C-Methyl-D-erythritol 2,4-cyclodiphosphate => 1-Hydroxy-2-methyl-2-butenyl 4-diphosphate. 2-C-Methyl-D-erythritol 2,4-cyclodiphosphate + 2 Reduced ferredoxin <=> 1-Hydroxy-2-methyl-2-butenyl 4-diphosphate + H2O + 2 Oxidized ferredoxin (R08689, EC 1.17.7.1). Catalysed by (E)-4-hydroxy-3-methylbut-2-enyl-diphosphate synthase: ispG (SVI_1375). Alternatively: 1-Hydroxy-2-methyl-2-butenyl 4-diphosphate + H2O + Oxidized flavodoxin <=> 2-C-Methyl-D-erythritol 2,4-cyclodiphosphate + Reduced flavodoxin (R10859, EC 1.17.7.3). Catalysed by (E)-4-hydroxy-3-methylbut-2-enyl-diphosphate synthase: ispG.
(7) 1-Hydroxy-2-methyl-2-butenyl 4-diphosphate => Isopentenyl diphosphate. 1-Hydroxy-2-methyl-2-butenyl 4-diphosphate + 2 Reduced ferredoxin + 2 H+ <=> Isopentenyl diphosphate + 2 Oxidized ferredoxin + H2O (R05884, EC 1.17.7.4). Catalysed by 4-hydroxy-3-methylbut-2-en-1-yl diphosphate reductase: ispH (SVI_1005).
(8) Isopentenyl diphosphate <=> Dimethylallyl diphosphate. Reaction R01123. No gene is listed for this step.

## Reaction sequence 2 (genes listed for only part of it)
(1) Dimethylallyl diphosphate + Isopentenyl diphosphate => Geranyl diphosphate. Dimethylallyl diphosphate + Isopentenyl diphosphate <=> Diphosphate + Geranyl diphosphate (R01658, EC 2.5.1.1). Catalysed by farnesyl diphosphate synthase: ispA (SVI_1120).
(2) Geranyl diphosphate + Isopentenyl diphosphate => trans,trans-Farnesyl diphosphate. Geranyl diphosphate + Isopentenyl diphosphate <=> Diphosphate + trans,trans-Farnesyl diphosphate (R02003, EC 2.5.1.10). Catalysed by farnesyl diphosphate synthase: ispA.
(3) trans,trans-Farnesyl diphosphate + Isopentenyl diphosphate => Geranylgeranyl diphosphate. Reaction R02061. No gene is listed for this step.

## Further reactions
  Acetyl-CoA <=> Acetoacetyl-CoA. 2 Acetyl-CoA <=> CoA + Acetoacetyl-CoA (R00238, EC 2.3.1.9). Catalysed by acetyl-CoA C-acetyltransferase: atoB (SVI_3103).
  trans-Anhydromevalonate 5-phosphate => Isopentenyl phosphate. trans-Anhydromevalonate 5-phosphate <=> Isopentenyl phosphate + CO2 (R12895, EC 4.1.1.126). Catalysed by flavin prenyltransferase: SVI_3632.
  1-Hydroxy-2-methyl-2-butenyl 4-diphosphate => Dimethylallyl diphosphate. Dimethylallyl diphosphate + 2 Oxidized ferredoxin + H2O <=> 1-Hydroxy-2-methyl-2-butenyl 4-diphosphate + 2 Reduced ferredoxin + 2 H+ (R08210, EC 1.17.7.4). Catalysed by 4-hydroxy-3-methylbut-2-en-1-yl diphosphate reductase: ispH.
  trans,trans-Farnesyl diphosphate => di-trans,poly-cis-Undecaprenyl diphosphate. trans,trans-Farnesyl diphosphate + 8 Isopentenyl diphosphate <=> di-trans,poly-cis-Undecaprenyl diphosphate + 8 Diphosphate (R06447, EC 2.5.1.31). Catalysed by undecaprenyl diphosphate synthase: uppS (SVI_1236).
  trans,trans-Farnesyl diphosphate => all-trans-Octaprenyl diphosphate. trans,trans-Farnesyl diphosphate + 5 Isopentenyl diphosphate <=> all-trans-Octaprenyl diphosphate + 5 Diphosphate (R09248, EC 2.5.1.90). Catalysed by octaprenyl-diphosphate synthase: ispB (SVI_0785).

This pathway is Terpenoid backbone biosynthesis - Shewanella violacea.
KEGG pathway svo00900
Class: Metabolism > Metabolism of terpenoids and polyketides
